XMP biosynthesis via salvage pathway in Paenibacillus silvestris

Class: Purine metabolism. Proteins placed by automatic annotation (unreviewed entries).

Sub-pathway: XMP from xanthine
Step 1 of 1: xanthine phosphoribosyltransferase (EC 2.4.2.22). Genes: xpt (GQF01_24680, A0A6L8V4G6)
  XMP + diphosphate = xanthine + 5-phospho-alpha-D-ribose 1-diphosphate [RHEA:10800]
